A KEGG organism pathway
Organism: Paraburkholderia largidicola (Prokaryotes > Bacteria > Betaproteobacteria > Paraburkholderia)
Derived from the reference map by orthology, which does not show that the pathway is active here.
Only part of this genome's gene assignments is listed here.

Reactions
  5-Carboxy-2-pentenoyl-CoA => (3S)-3-Hydroxyadipyl-CoA. 5-Carboxy-2-pentenoyl-CoA + H2O <=> (3S)-3-Hydroxyadipyl-CoA (R06942, EC 4.2.1.17). Catalysed by enoyl-CoA hydratase: paaF (PPGU16_28330), fadB_1 (PPGU16_39910).

The pathway described above: Caprolactam degradation - Paraburkholderia largidicola
KEGG pathway plad00930
Class: Metabolism > Xenobiotics biodegradation and metabolism
